Lipoprotein biosynthesis (signal peptide cleavage) in Flavobacterium defluvii

Class: Protein modification. Proteins placed by automatic annotation (unreviewed entries).

Other members. Genes: lspA (SAMN05443663_103384, A0A1M5LJF8)
